L-phenylalanine biosynthesis in Thermodesulfatator indicus DSM 15286

Class: Amino-acid biosynthesis. Proteins placed by automatic annotation (unreviewed entries).

Sub-pathway: phenylpyruvate from prephenate
Step 1 of 1: prephenate dehydratase (EC 4.2.1.51); chorismate mutase (EC 5.4.99.5). Genes: Thein_0929 (F8AD71)
  prephenate + H(+) = 3-phenylpyruvate + CO2 + H2O [RHEA:21648]
  chorismate = prephenate [RHEA:13897]
